Inorganic Ion Transport and Metabolism in Caenibacillus caldisaponilyticus B157
Subsystem of EMBL GEMs Caenibacillus caldisaponilyticus B157, a genome-scale metabolic model of Caenibacillus caldisaponilyticus B157. It holds 15 reactions and 4 genes.
The model file names no subsystems; reactions are grouped by the subsystem or pathway that their identifiers have in BiGG, VMH, KEGG or MetaCyc, so a group may be only a fragment of its pathway.

1. Cadmium (+2) transport in via permease (no H+)
   Cadmium [periplasm] => Cadmium [cytosol]

2. Chloride transport out via proton antiport (2:1) (periplasm)
   H+ [cytosol] + 2 Chloride [periplasm] => 2 Chloride [cytosol] + H+ [periplasm]

3. Cuprous Oxidase (Cu+1), EC 1.16.3
   4 Cu+ + 4 H+ + O2 => 4 Cu2+ + 2 H2O  (periplasm)
   Genes: WP_077614086.1

4. Copper transport in via permease (no H+)
   Cu2+ [periplasm] => Cu2+ [cytosol]

5. Iron (II) transport via ABC system (periplasm)
   ATP [cytosol] + H2O [cytosol] + Fe2+ [periplasm] => ADP [cytosol] + Fe2+ [cytosol] + H+ [cytosol] + Phosphate [cytosol]
   Genes: WP_077613936.1 or WP_077615792.1

6. Fe-enterobactin transport via ABC system (periplasm), EC 3.6.3.34
   ATP [cytosol] + H2O [cytosol] + Fe-enterobactin [periplasm] => ADP [cytosol] + Fe-enterobactin [cytosol] + H+ [cytosol] + Phosphate [cytosol]

7. Fe-enterobactin reduction (Fe(III)-unloading)
   FADH2 + 2 Fe-enterobactin => 2 Enterochelin + FAD + 2 Fe2+ + 2 H+  (cytosol)

8. Enterochelin transport (secretion periplasm)
   Enterochelin [periplasm] + H+ [periplasm] => H+ [cytosol] + Enterochelin [extracellular space]

9. Ferroxidase, EC 1.16.3.1
   4 Fe2+ + 4 H+ + O2 => 4 Fe3+ + 2 H2O  (periplasm)
   Genes: WP_077614086.1

10. Magnesium (Mg+2) ABC transporter (ubtake, periplasm), EC 3.6.3.2
   ATP [cytosol] + H2O [cytosol] + Magnesium [periplasm] => ADP [cytosol] + H+ [cytosol] + Magnesium [cytosol] + Phosphate [cytosol]
   Genes: WP_077615916.1

11. Ammonia reversible transport (periplasm)
   Ammonium [periplasm] <=> Ammonium [cytosol]
   Genes: none (spontaneous)

12. Nickle (Ni+2) transport out via proton antiport (periplasm)
   Nickel [cytosol] + H+ [periplasm] => H+ [cytosol] + Nickel [periplasm]

13. O2 transport via diffusion (periplasm)
   O2 [periplasm] <=> O2 [cytosol]
   Genes: none (spontaneous)

14. Sulfate transport in via proton symport (periplasm to cytoplasm)
   H+ [periplasm] + Sulfate [periplasm] => H+ [cytosol] + Sulfate [cytosol]

15. Zinc transport in via permease (no H+)
   Zinc [periplasm] => Zinc [cytosol]

Genes: WP_077614086.1, WP_077613936.1, WP_077615792.1, WP_077615916.1